Folate transport and metabolism - Propithecus coquereli (Coquerel's sifaka)
KEGG pathway pcoq04981
Organism: Propithecus coquereli (Coquerel's sifaka) (Eukaryotes > Animals > Mammals > Primates)
Genes are placed on KEGG's reference pathway by orthology. The organism may not use every step.
Class: Organismal Systems > Digestive system

[Genes]
  105808953: dihydrofolate reductase-like isoform X1 [K00287; EC 1.5.1.3]
  DHFR (105826619): dihydrofolate reductase [K00287; EC 1.5.1.3]
  MTHFD1 (105819731): C-1-tetrahydrofolate synthase, cytoplasmic [K00288; EC 1.5.1.5, 3.5.4.9, 6.3.4.3]
  BHMT (105826595): betaine--homocysteine S-methyltransferase 1 [K00544; EC 2.1.1.5]
  BHMT2 (105826596): S-methylmethionine--homocysteine S-methyltransferase BHMT2 [K00547; EC 2.1.1.10]
  MTR (105823070): methionine synthase [K00548; EC 2.1.1.13]
  TYMS (105816640): thymidylate synthase [K00560; EC 2.1.1.45]
  SHMT2 (105816534): serine hydroxymethyltransferase, mitochondrial [K00600; EC 2.1.2.1]
  SHMT1 (105826963): LOW QUALITY PROTEIN: serine hydroxymethyltransferase, cytosolic [K00600; EC 2.1.2.1]
  FPGS (105806570): folylpolyglutamate synthase, mitochondrial isoform X1 [K01930; EC 6.3.2.17]
  MTHFS (105823012): 5-formyltetrahydrofolate cyclo-ligase [K01934; EC 6.3.3.2]
  105807606: solute carrier organic anion transporter family, member 1B [K05043]
  ABCC1 (105812996): multidrug resistance-associated protein 1 [K05665; EC 7.6.2.3]
  ABCC2 (105824337): ATP-binding cassette, subfamily C (CFTR/MRP), member 2 [K05666]
  ABCC3 (105825027): ATP-binding cassette, subfamily C (CFTR/MRP), member 3 [K05667]
  ABCC5 (105807960): ATP-binding cassette, subfamily C (CFTR/MRP), member 5 [K05668]
  ABCC4 (105812776): ATP-binding cassette, subfamily C (CFTR/MRP), member 4 [K05673]
  ABCG2 (105812712): ATP-binding cassette sub-family G member 2 [K05681]
  SLC22A6 (105827264): MFS transporter, OCT family, solute carrier family 22 (organic anion transporter), member 6 [K08203]
  SLC22A8 (105827261): MFS transporter, OCT family, solute carrier family 22 (organic anion transporter), member 8 [K08205]
  FOLR3 (105811512): folate receptor gamma [K13649]
  FOLR1 (105811513): folate receptor alpha [K13649]
  FOLR2 (105811514): folate receptor beta [K13649]
  SLCO2B1 (105811508): solute carrier organic anion transporter family, member 2B [K14352]
  FOLH1B (105808218): LOW QUALITY PROTEIN: putative N-acetylated-alpha-linked acidic dipeptidase [K14592; EC 3.4.17.21]
  SLC19A1 (105817068): solute carrier family 19 (folate transporter), member 1 [K14609]
  SLC46A1 (105813543): MFS transporter, PCFT/HCP family, solute carrier family 46 (folate transporter), member 1 [K14613]
  MTHFR (105824906): methylenetetrahydrofolate reductase [K25004; EC 1.5.1.53]
